Organism: Corynebacterium kutscheri. Proteins placed by automatic annotation (unreviewed entries).

Sub-pathway: UDP-alpha-D-glucuronate from UDP-alpha-D-glucose
Step 1 of 1: UDP-glucose 6-dehydrogenase (EC 1.1.1.22). Genes: rkpK (UL82_09635, A0A0F6R1T9)
  UDP-alpha-D-glucose + 2 NAD(+) + H2O = UDP-alpha-D-glucuronate + 2 NADH + 3 H(+) [RHEA:23596]

Pathway: UDP-alpha-D-glucuronate biosynthesis (nucleotide-sugar biosynthesis) in Corynebacterium kutscheri.
